Urea cycle in Claviceps africana

Class: Nitrogen metabolism. Proteins placed by automatic annotation (unreviewed entries).

Sub-pathway: L-ornithine and urea from L-arginine
Step 1 of 1: arginase (EC 3.5.3.1). Genes: AGA1 (E4U42_002521, A0A8K0JAU0)
  L-arginine + H2O = urea + L-ornithine [RHEA:20569]
